Organism: Vaccinium macrocarpon
Source: MapMan bin assignment (PLAZA 5.0)

Genes assigned to this bin (1):
- vmacro20492

MapMan bin: RNA processing > organelle machinery > RNA modification > C-to-U RNA editing > PPR-type RNA editing factor activities > RNA editing factor (CREF3)
Identifier: 16.11.3.3.4.33
Parent bin: RNA processing > organelle machinery > RNA modification > C-to-U RNA editing > PPR-type RNA editing factor activities
